Organism: Trochodendron aralioides
Source: MapMan bin assignment (PLAZA 5.0)

Genes assigned to this bin (1):
- TAR626G1846

MapMan bin: RNA processing > organelle machinery > RNA modification > C-to-U RNA editing > PPR-type RNA editing factor activities > RNA editing factor (CWM1)
Identifier: 16.11.3.3.4.61
Parent bin: RNA processing > organelle machinery > RNA modification > C-to-U RNA editing > PPR-type RNA editing factor activities
